# PLAGL2
Organism: Homo sapiens
Evidence: text mining, prediction, high-throughput screens or automatic expansion of pathway diagrams; not curated as such by hand
Identifier: Q9UPG8
Protein name: Zinc finger protein PLAGL2

Text-mined or predicted regulation:
1. PLAGL2 (Zinc finger protein PLAGL2) induces transcription of PLAGL2 [ExTRI; PMID 18655774, 20025940]
2. Transcription factors without a cited paper, each regulates transcription of PLAGL2: E2F4, EGR1, ETS1, FOXA1, FOXP1, TFAP2C [PAZAR, DoRothEA confidence D]; TAF1 [ENCODE-proximal]